A KEGG organism pathway
Organism: Candidatus Malacoplasma girerdii (Prokaryotes > Bacteria > Mycoplasmatota > Malacoplasma)
Derived from the reference map by orthology, which does not show that the pathway is active here.
Only part of this genome's gene assignments is listed here.

## Genes
  lig (MGM1_1360): DNA ligase (NAD+) [K01972; EC 6.5.1.2]
  dnaE (MGM1_5060): DNA polymerase III subunit alpha [K02337; EC 2.7.7.7]
  dnaN (MGM1_0020): DNA polymerase III subunit beta [K02338; EC 2.7.7.7]
  MGM1_2710: DNA polymerase III subunit delta [K02340; EC 2.7.7.7]
  holB (MGM1_4810): DNA polymerase III subunit delta' [K02341; EC 2.7.7.7]
  dnaX (MGM1_2910): DNA polymerase III subunit gamma/tau [K02343; EC 2.7.7.7]
  ssb (MGM1_3020): single-strand DNA-binding protein [K03111]
  pcrA (MGM1_4870): ATP-dependent DNA helicase UvrD/PcrA/SRS2 [K03657; EC 5.6.2.4]
  polC (MGM1_4790): DNA polymerase III subunit alpha, Gram-positive type [K03763; EC 2.7.7.7]
  MGM1_5020: DNA adenine methylase [K06223; EC 2.1.1.72]

The pathway described above: Mismatch repair - Candidatus Malacoplasma girerdii
KEGG pathway mgj03430
Class: Genetic Information Processing > Replication and repair

DNA mismatch repair (MMR) is a highly conserved biological pathway that plays a key role in maintaining genomic stability. MMR corrects DNA mismatches generated during DNA replication, thereby preventing mutations from becoming permanent in dividing cells. MMR also suppresses homologous recombination and was recently shown to play a role in DNA damage signaling. Defects in MMR are associated with genome-wide instability, predisposition to certain types of cancer including HNPCC, resistance to certain chemotherapeutic agents, and abnormalities in meiosis and sterility in mammalian systems. The Escherichia coli MMR pathway has been extensively studied and is well characterized. In E. coli, the mismatch-activated MutS-MutL-ATP complex licenses MutH to incise the nearest unmethylated GATC sequence. UvrD and an exonuclease generate a gap. This gap is filled by pol III and DNA ligase. The GATC sites are then methylated by Dam. Several human MMR proteins have been identified based on their homology to E. coli MMR proteins. These include human homologs of MutS and MutL. Although E. coli MutS and MutL proteins are homodimers, human MutS and MutL homologs are heterodimers. The role of hemimethylated dGATC sites as a signal for strand discrimination is not conserved from E. coli to human. Human MMR is presumed to be nick-directed in vivo, and is thought to discriminate daughter and template strands using a strand-specific nick.
